# Bacterial secretion system - Ruminococcus gauvreauii
KEGG pathway rgv03070
Organism: Ruminococcus gauvreauii (Prokaryotes > Bacteria > Clostridia > Ruminococcus)
Genes are placed on KEGG's reference pathway by orthology. The organism may not use every step.
Class: Environmental Information Processing > Membrane transport

[Genes]
secG (NQ502_17875): preprotein translocase subunit SecG [K03075]
secY (NQ502_04130): preprotein translocase subunit SecY [K03076]
yajC (NQ502_18045): preprotein translocase subunit YajC [K03210]
secA (NQ502_06205): preprotein translocase subunit SecA [K03070; EC 7.4.2.8]
ftsY (NQ502_01660): signal recognition particle-docking protein FtsY [K03110]
ffh (NQ502_01625): signal recognition particle protein [K03106; EC 3.6.5.4]
